16bestgem Dictyota dichotoma MALE: formaldehyde oxidation II (glutathione-dependent)
Organism: Dictyota dichotoma
3 reactions and 4 genes.

1. S-(hydroxymethyl)glutathione synthase
   formaldehyde + glutathione -> S-(hydroxymethyl)glutathione  (cytosol)

2. S-(hydroxymethyl)glutathione dehydrogenase
   S-(hydroxymethyl)glutathione + NAD(P)+ -> S-formylglutathione + NAD(P)H + H+  (cytosol)
   Genes: (D_dichotoma_M_contig1493_3534_1) or (D_dichotoma_M_contig871_19487_1)

3. S-Formylglutathione hydrolase
   S-formylglutathione + H2O -> H+ + formate + glutathione  (cytosol)
   Genes: (D_dichotoma_M_contig28_9662_1) or (D_dichotoma_M_contig1493_3534_1) or (D_dichotoma_M_contig17_4768_1)

Genes: D_dichotoma_M_contig1493_3534_1, D_dichotoma_M_contig871_19487_1, D_dichotoma_M_contig28_9662_1, D_dichotoma_M_contig17_4768_1